Organism: Amycolatopsis arida. Proteins placed by automatic annotation (unreviewed entries).

Sub-pathway: cob(II)yrinate a,c-diamide from precorrin-2 (aerobic route)
Step 9 of 10: hydrogenobyrinic acid a,c-diamide synthase (glutamine-hydrolyzing) (EC 6.3.5.9). Genes: cobB (SAMN05421810_101585, A0A1I5LLN5)
  hydrogenobyrinate + 2 L-glutamine + 2 ATP + 2 H2O = hydrogenobyrinate a,c-diamide + 2 L-glutamate + 2 ADP + 2 phosphate + 2 H(+) [RHEA:12544]

Sub-pathway: cob(II)yrinate a,c-diamide from sirohydrochlorin (anaerobic route)
Step 6 of 10: cobalt-precorrin-5B (C(1))-methyltransferase (EC 2.1.1.195). Genes: cbiD (SAMN05421810_101590, A0A1I5LM44)
  Co-precorrin-5B + S-adenosyl-L-methionine = Co-precorrin-6A + S-adenosyl-L-homocysteine [RHEA:26285]

Sub-pathway: adenosylcobalamin from cob(II)yrinate a,c-diamide
Step 2 of 7: corrinoid adenosyltransferase (EC 2.5.1.17). Genes: SAMN05421810_101433 (A0A1I5L8E4)
  2 cob(II)alamin + reduced [electron-transfer flavoprotein] + 2 ATP = 2 adenosylcob(III)alamin + 2 triphosphate + oxidized [electron-transfer flavoprotein] + 3 H(+) [RHEA:28671]
  2 cob(II)yrinate a,c diamide + reduced [electron-transfer flavoprotein] + 2 ATP = 2 adenosylcob(III)yrinate a,c-diamide + 2 triphosphate + oxidized [electron-transfer flavoprotein] + 3 H(+) [RHEA:11528]
Step 5 of 7: adenosylcobinamide-phosphate guanylyltransferase (EC 2.7.7.62); adenosylcobinamide kinase (EC 2.7.1.156). Genes: SAMN05421810_101577 (A0A1I5LKE1)
  adenosylcob(III)inamide phosphate + GTP + H(+) = adenosylcob(III)inamide-GDP + diphosphate [RHEA:22712]
  adenosylcob(III)inamide + GTP = adenosylcob(III)inamide phosphate + GDP + H(+) [RHEA:15765]
  adenosylcob(III)inamide + ATP = adenosylcob(III)inamide phosphate + ADP + H(+) [RHEA:15769]
Step 7 of 7: adenosylcobinamide-GDP ribazoletransferase (EC 2.7.8.26). Genes: cobS (SAMN05421810_101579, A0A1I5LMB1)
  alpha-ribazole + adenosylcob(III)inamide-GDP = adenosylcob(III)alamin + GMP + H(+) [RHEA:16049]
  alpha-ribazole 5'-phosphate + adenosylcob(III)inamide-GDP = adenosylcob(III)alamin 5'-phosphate + GMP + H(+) [RHEA:23560]

Not placed at a step:
Other members. Genes: cobQ (SAMN05421810_101194, A0A1I5KKF1), cobD (SAMN05421810_101576, A0A1I5LKJ3), SAMN05421810_101589 (A0A1I5LLJ0), SAMN05421810_101591 (A0A1I5LLW6), SAMN05421810_101588 (A0A1I5LLY3), SAMN05421810_101596 (A0A1I5LNU3), SAMN05421810_101597 (A0A1I5LNX6), cobD (SAMN05421810_10520, A0A1I5WB04)

Pathway: adenosylcobalamin biosynthesis (cofactor biosynthesis) in Amycolatopsis arida.
